DNA damage response > DNA-protein crosslink (DPC) repair
Arabidopsis thaliana, MapMan bin assignment (MapMan store resource 532)

Identifier: 14.10
Parent bin: DNA damage response
Child terms with annotated genes: DNA damage response > DNA-protein crosslink (DPC) repair > tyrosyl-DNA phosphodiesterase (TDP1) (1); DNA damage response > DNA-protein crosslink (DPC) repair > protein component peptidase (WSS1a) (1)

DNA damage response > DNA-protein crosslink (DPC) repair > tyrosyl-DNA phosphodiesterase (TDP1) (1):
- TDP1 (tyrosyl-DNA phosphodiesterase-like protein)

DNA damage response > DNA-protein crosslink (DPC) repair > protein component peptidase (WSS1a) (1):
AT1G55915
